Organism: Calothrix parasitica NIES-267. Proteins placed by automatic annotation (unreviewed entries).

Sub-pathway: glutathione from L-cysteine and L-glutamate
Step 2 of 2: glutathione synthase (EC 6.3.2.3). Genes: gshB (NIES267_52210, A0A1Z4LX01)
  gamma-L-glutamyl-L-cysteine + glycine + ATP = glutathione + ADP + phosphate + H(+) [RHEA:13557]

Pathway: glutathione biosynthesis (sulfur metabolism) in Calothrix parasitica NIES-267.
